Organism: Passerina amoena. Proteins placed by automatic annotation (unreviewed entries).

Member: N-acylneuraminate cytidylyltransferase (EC 2.7.7.43). Genes: Cmas (PASAMO_R06295, A0A852DGM2)
  an N-acylneuraminate + CTP = a CMP-N-acyl-beta-neuraminate + diphosphate [RHEA:11344]

Pathway: N-acetylneuraminate metabolism (amino-sugar metabolism) in Passerina amoena.
